A KEGG organism pathway
Organism: Streptomyces mirabilis (Prokaryotes > Bacteria > Actinomycetota > Streptomyces)
Projected from a reference pathway through KEGG orthologs, so not all of it need apply to this organism.
Only part of this genome's gene assignments is listed here.

[Reactions]
2,3-Dihydroxybenzoate => Catechol. 2,3-Dihydroxybenzoate <=> Catechol + CO2 (R00821, EC 4.1.1.46). Catalysed by 2,3-dihydroxybenzoate decarboxylase: SMIR_37445.
Anthranilate => Anthraniloyl-CoA. ATP + Anthranilate + CoA <=> AMP + Diphosphate + Anthraniloyl-CoA (R00982, EC 6.2.1.32). Catalysed by 2-aminobenzoate-CoA ligase: SMIR_07640.
Anthraniloyl-CoA => 2-Amino-5-oxocyclohex-1-enecarbonyl-CoA. Anthraniloyl-CoA + Oxygen + 2 NADH + 2 H+ <=> 2-Amino-5-oxocyclohex-1-enecarbonyl-CoA + H2O + 2 NAD+ (R03998, EC 1.14.13.40). Catalysed by anthraniloyl-CoA monooxygenase: SMIR_07660.
Anthraniloyl-CoA => 2-Amino-5-oxocyclohex-1-enecarbonyl-CoA. Anthraniloyl-CoA + Oxygen + 2 NADPH + 2 H+ <=> 2-Amino-5-oxocyclohex-1-enecarbonyl-CoA + H2O + 2 NADP+ (R03999, EC 1.14.13.40). Catalysed by anthraniloyl-CoA monooxygenase: SMIR_07660.
Benzoyl phosphate => Benzoate. Benzoyl phosphate + H2O <=> Benzoate + Orthophosphate (R01421, EC 3.6.1.7). Catalysed by acylphosphatase: SMIR_09565.
Parathion => Paraoxon. Parathion + [Reduced NADPH---hemoprotein reductase] + Oxygen <=> Paraoxon + [Oxidized NADPH---hemoprotein reductase] + Sulfur + H2O (R05259, EC 1.14.14.1). Catalysed by cytochrome P450 / NADPH-cytochrome P450 reductase: SMIR_05605.
Phenol => 4-Hydroxybenzoate. 4-Hydroxybenzoate <=> Phenol + CO2 (R01238, EC 4.1.1.61). Catalysed by vanillate/4-hydroxybenzoate decarboxylase subunit C: SMIR_36830; vanillate/4-hydroxybenzoate decarboxylase subunit D: SMIR_36840.
Crotonoyl-CoA => (S)-3-Hydroxybutanoyl-CoA. (S)-3-Hydroxybutanoyl-CoA <=> Crotonoyl-CoA + H2O (R03026, EC 4.2.1.17). Catalysed by enoyl-CoA hydratase: SMIR_10415.
Benzamide => Benzoate. Benzamide + H2O <=> Benzoate + Ammonia (R05590, EC 3.5.1.4). Catalysed by amidase: SMIR_02445.

This pathway is Aminobenzoate degradation - Streptomyces mirabilis.
KEGG pathway smib00627
Class: Metabolism > Xenobiotics biodegradation and metabolism
